Organism: Pseudomonas aeruginosa PAO1. Proteins placed by automatic annotation (unreviewed entries).

Other members. Genes: PA2164 (Q9I1V1)

Pathway: trehalose biosynthesis (glycan biosynthesis) in Pseudomonas aeruginosa PAO1.
